Pathway: Pentose phosphate pathway - Pannonibacter phragmitetus
KEGG pathway pphr00030
Organism: Pannonibacter phragmitetus (Prokaryotes > Bacteria > Alphaproteobacteria > Pannonibacter)
Projected from a reference pathway through KEGG orthologs, so not all of it need apply to this organism.
Class: Metabolism > Carbohydrate metabolism

The pentose phosphate pathway is a process of glucose turnover that produces NADPH as reducing equivalents and pentoses as essential parts of nucleotides. There are two different phases in the pathway. One is irreversible oxidative phase in which glucose-6P is converted to ribulose-5P by oxidative decarboxylation, and NADPH is generated. The other is reversible non-oxidative phase in which phosphorylated sugars are interconverted to generate xylulose-5P, ribulose-5P, and ribose-5P. Phosphoribosyl pyrophosphate (PRPP) formed from ribose-5P is an activated compound used in the biosynthesis of histidine and purine/pyrimidine nucleotides. This pathway map also shows the Entner-Doudoroff pathway where 6-P-gluconate is dehydrated and then cleaved into pyruvate and glyceraldehyde-3P.

Pentose phosphate pathway, non-oxidative phase, fructose-6P => ribose-5P (module M00007, complete in this genome):
(1) D-Fructose 6-phosphate + D-Glyceraldehyde 3-phosphate <=> D-Erythrose 4-phosphate + D-Xylulose 5-phosphate (R01067, EC 2.2.1.1). Catalysed by transketolase: APZ00_09485, APZ00_13070.
(2) D-Erythrose 4-phosphate + D-Fructose 6-phosphate <=> Sedoheptulose 7-phosphate + D-Glyceraldehyde 3-phosphate. Sedoheptulose 7-phosphate + D-Glyceraldehyde 3-phosphate <=> D-Erythrose 4-phosphate + D-Fructose 6-phosphate (R08575, EC 2.2.1.2). Catalysed by transaldolase: APZ00_05720.
(3) Sedoheptulose 7-phosphate + D-Glyceraldehyde 3-phosphate <=> D-Ribose 5-phosphate + D-Xylulose 5-phosphate (R01641, EC 2.2.1.1). Catalysed by transketolase: APZ00_09485, APZ00_13070.
(4) D-Xylulose 5-phosphate <=> D-Ribulose 5-phosphate. D-Ribulose 5-phosphate <=> D-Xylulose 5-phosphate (R01529, EC 5.1.3.1). Catalysed by ribulose-phosphate 3-epimerase: APZ00_09840, APZ00_13040.
(5) D-Ribulose 5-phosphate <=> D-Ribose 5-phosphate. D-Ribose 5-phosphate <=> D-Ribulose 5-phosphate (R01056, EC 5.3.1.6). Catalysed by ribose 5-phosphate isomerase A: APZ00_22650.

Pentose phosphate pathway (Pentose phosphate cycle) (module M00004, partly present):
(1) beta-D-Glucose 6-phosphate => D-Glucono-1,5-lactone 6-phosphate. beta-D-Glucose 6-phosphate + NADP+ <=> D-Glucono-1,5-lactone 6-phosphate + NADPH + H+ (R02736, EC 1.1.1.363, 1.1.1.49). Catalysed by glucose-6-phosphate 1-dehydrogenase: APZ00_14770. Alternatively: beta-D-Glucose 6-phosphate + NAD+ <=> D-Glucono-1,5-lactone 6-phosphate + NADH + H+ (R10907, EC 1.1.1.363). Catalysed by glucose-6-phosphate 1-dehydrogenase: APZ00_14770.
(2) D-Glucono-1,5-lactone 6-phosphate => 6-Phospho-D-gluconate. Reaction R02035. No gene is listed for this step.
(3) 6-Phospho-D-gluconate => D-Ribulose 5-phosphate. 6-Phospho-D-gluconate + NADP+ <=> D-Ribulose 5-phosphate + CO2 + NADPH + H+ (R01528, EC 1.1.1.44). Catalysed by 6-phosphogluconate dehydrogenase: APZ00_12330. Alternatively: 6-Phospho-D-gluconate + NAD+ <=> D-Ribulose 5-phosphate + CO2 + NADH + H+ (R10221, EC 1.1.1.343). Catalysed by 6-phosphogluconate dehydrogenase: APZ00_12330.
(4) D-Ribulose 5-phosphate <=> D-Xylulose 5-phosphate. Reaction R01529 (APZ00_09840, APZ00_13040), as in step 4 of module M00007.
(5) From the product of step 3: D-Ribulose 5-phosphate <=> D-Ribose 5-phosphate. Reaction R01056 (APZ00_22650), as in step 5 of module M00007.
(6) D-Ribose 5-phosphate + D-Xylulose 5-phosphate <=> Sedoheptulose 7-phosphate + D-Glyceraldehyde 3-phosphate. Reaction R01641 (APZ00_09485, APZ00_13070), as in step 3 of module M00007.
(7) Sedoheptulose 7-phosphate + D-Glyceraldehyde 3-phosphate <=> D-Erythrose 4-phosphate + D-Fructose 6-phosphate. Reaction R08575 (APZ00_05720), as in step 2 of module M00007.
(8) D-Erythrose 4-phosphate + D-Xylulose 5-phosphate <=> D-Fructose 6-phosphate + D-Glyceraldehyde 3-phosphate. Reaction R01067 (APZ00_09485, APZ00_13070), as in step 1 of module M00007.
(9) D-Fructose 6-phosphate <=> alpha-D-Glucose 6-phosphate. alpha-D-Glucose 6-phosphate <=> D-Fructose 6-phosphate (R13199, EC 5.3.1.9). Catalysed by glucose-6-phosphate isomerase: APZ00_14745.
(10) alpha-D-Glucose 6-phosphate <=> beta-D-Glucose 6-phosphate (R02739, EC 5.3.1.9). Catalysed by glucose-6-phosphate isomerase: APZ00_14745.

Entner-Doudoroff pathway, glucose-6P => glyceraldehyde-3P + pyruvate (module M00008, partly present):
(1) beta-D-Glucose 6-phosphate => D-Glucono-1,5-lactone 6-phosphate. Reaction R02736 (APZ00_14770), as in step 1 of module M00004.
(2) D-Glucono-1,5-lactone 6-phosphate => 6-Phospho-D-gluconate. Reaction R02035. No gene is listed for this step.
(3) 6-Phospho-D-gluconate => 2-Dehydro-3-deoxy-6-phospho-D-gluconate. 6-Phospho-D-gluconate <=> 2-Dehydro-3-deoxy-6-phospho-D-gluconate + H2O (R02036, EC 4.2.1.12). Catalysed by phosphogluconate dehydratase: APZ00_14765.
(4) 2-Dehydro-3-deoxy-6-phospho-D-gluconate <=> D-Glyceraldehyde 3-phosphate + Pyruvate (R05605, EC 4.1.2.14). Catalysed by 2-dehydro-3-deoxyphosphogluconate aldolase / (4S)-4-hydroxy-2-oxoglutarate aldolase: APZ00_14760.

Further reactions:
- D-Fructose 1,6-bisphosphate <=> D-Glyceraldehyde 3-phosphate. D-Fructose 1,6-bisphosphate <=> Glycerone phosphate + D-Glyceraldehyde 3-phosphate (R01068, EC 4.1.2.13). Catalysed by fructose-bisphosphate aldolase, class II: APZ00_09465, APZ00_13060.
- D-Ribose 5-phosphate <=> 5-Phospho-alpha-D-ribose 1-diphosphate. ATP + D-Ribose 5-phosphate <=> AMP + 5-Phospho-alpha-D-ribose 1-diphosphate (R01049, EC 2.7.6.1). Catalysed by ribose-phosphate pyrophosphokinase: APZ00_13480.
- 2-Dehydro-3-deoxy-D-gluconate => 2-Dehydro-3-deoxy-6-phospho-D-gluconate. ATP + 2-Dehydro-3-deoxy-D-gluconate <=> ADP + 2-Dehydro-3-deoxy-6-phospho-D-gluconate (R01541, EC 2.7.1.45). Catalysed by 2-dehydro-3-deoxygluconokinase: APZ00_08260.
- D-Fructose 1,6-bisphosphate => D-Fructose 6-phosphate. D-Fructose 1,6-bisphosphate + H2O <=> D-Fructose 6-phosphate + Orthophosphate (R00762, EC 3.1.3.11). Catalysed by fructose-1,6-bisphosphatase I: APZ00_13080; fructose-1,6-bisphosphatase II / sedoheptulose-1,7-bisphosphatase: glpX (APZ00_16435).
- alpha-D-Glucose 6-phosphate <=> beta-D-Fructose 6-phosphate (R02740, EC 5.3.1.9). Catalysed by glucose-6-phosphate isomerase: APZ00_14745.
- D-Gluconic acid => 6-Phospho-D-gluconate. ATP + D-Gluconic acid <=> ADP + 6-Phospho-D-gluconate (R01737, EC 2.7.1.12). Catalysed by gluconokinase: APZ00_12355.
- D-Gluconic acid => 2-Keto-D-gluconic acid. D-Gluconic acid + FAD <=> 2-Keto-D-gluconic acid + FADH2 (R01741, EC 1.1.99.3). Catalysed by gluconate 2-dehydrogenase alpha chain: APZ00_11415; gluconate 2-dehydrogenase gamma chain: APZ00_11420.
- D-Glycerate => 2-Phospho-D-glycerate. D-Glycerate + ATP <=> 2-Phospho-D-glycerate + ADP (R08572, EC 2.7.1.165). Catalysed by glycerate 2-kinase: APZ00_09300.
- D-Glucono-1,5-lactone => D-Gluconic acid. D-Glucono-1,5-lactone + H2O <=> D-Gluconic acid (R01519, EC 3.1.1.17). Catalysed by gluconolactonase: APZ00_12335, APZ00_20560.
- D-Ribose <=> D-Ribose 5-phosphate. ATP + D-Ribose <=> ADP + D-Ribose 5-phosphate (R01051, EC 2.7.1.15). Catalysed by ribokinase: APZ00_03395, APZ00_24635.
- alpha-D-Ribose 1-phosphate <=> D-Ribose 5-phosphate (R01057, EC 5.4.2.2, 5.4.2.7). Catalysed by phosphopentomutase: APZ00_03370; phosphomannomutase / phosphoglucomutase: APZ00_03405.
- beta-D-Glucose <=> D-Glucono-1,5-lactone. beta-D-Glucose + NAD+ <=> D-Glucono-1,5-lactone + NADH + H+ (R01520, EC 1.1.1.47). Catalysed by glucose 1-dehydrogenase: APZ00_09400.
- beta-D-Glucose <=> D-Glucono-1,5-lactone. beta-D-Glucose + NADP+ <=> D-Glucono-1,5-lactone + NADPH + H+ (R01521, EC 1.1.1.47). Catalysed by glucose 1-dehydrogenase: APZ00_09400.
- 2-Deoxy-D-ribose 1-phosphate <=> 2-Deoxy-D-ribose 5-phosphate (R02749, EC 5.4.2.7). Catalysed by phosphopentomutase: APZ00_03370.
- 2-Deoxy-D-ribose 5-phosphate <=> D-Glyceraldehyde 3-phosphate. 2-Deoxy-D-ribose 5-phosphate <=> D-Glyceraldehyde 3-phosphate + Acetaldehyde (R01066, EC 4.1.2.4). Catalysed by deoxyribose-phosphate aldolase: APZ00_03360.
- Deoxyribose <=> 2-Deoxy-D-ribose 5-phosphate. 2-Deoxy-D-ribose 5-phosphate + ADP <=> Deoxyribose + ATP (R02750, EC 2.7.1.15). Catalysed by ribokinase: APZ00_03395, APZ00_24635.
- D-Glucose => D-Glucono-1,5-lactone. D-Glucose + Ubiquinone <=> D-Glucono-1,5-lactone + Ubiquinol (R06620, EC 1.1.5.2). Catalysed by quinoprotein glucose dehydrogenase: APZ00_11385.
- D-Ribose 1,5-bisphosphate => 5-Phospho-alpha-D-ribose 1-diphosphate. D-Ribose 1,5-bisphosphate + ATP <=> 5-Phospho-alpha-D-ribose 1-diphosphate + ADP (R06836, EC 2.7.4.23). Catalysed by ribose 1,5-bisphosphokinase: APZ00_08105.

Modules complete in this genome:
- Glucuronate degradation, glucuronate => pyruvate + glyceraldehyde-3P (M00061)
- PRPP biosynthesis, ribose-5P => PRPP (M00005)
- Pentose phosphate pathway, non-oxidative phase, fructose-6P => ribose-5P (M00007)
